Polyketide sugar unit biosynthesis - Desulfoglaeba alkanexedens
KEGG pathway dax00523
Organism: Desulfoglaeba alkanexedens (Prokaryotes > Bacteria > Thermodesulfobacteriota > Desulfoglaeba)
Genes are placed on KEGG's reference pathway by orthology. The organism may not use every step.
Class: Metabolism > Metabolism of terpenoids and polyketides

dTDP-L-Rha biosynthesis, Glc-1P => dTDP-L-Rha (module M00793, complete in this genome):
1) D-Glucose 1-phosphate => dTDP-glucose. dTTP + D-Glucose 1-phosphate <=> Diphosphate + dTDP-glucose (R02328, EC 2.7.7.24). Catalysed by glucose-1-phosphate thymidylyltransferase: rfbA (FDQ92_02250).
2) dTDP-glucose => dTDP-4-oxo-6-deoxy-D-glucose. dTDP-glucose <=> dTDP-4-oxo-6-deoxy-D-glucose + H2O (R06513, EC 4.2.1.46). Catalysed by dTDP-glucose 4,6-dehydratase: rfbB (FDQ92_02260).
3) dTDP-4-oxo-6-deoxy-D-glucose <=> dTDP-4-dehydro-beta-L-rhamnose (R06514, EC 5.1.3.13). Catalysed by dTDP-4-dehydrorhamnose 3,5-epimerase: rfbC (FDQ92_02245).
4) dTDP-4-dehydro-beta-L-rhamnose => dTDP-L-rhamnose. dTDP-L-rhamnose + NADP+ <=> dTDP-4-dehydro-beta-L-rhamnose + NADPH + H+ (R02777, EC 1.1.1.133). Catalysed by dTDP-4-dehydrorhamnose reductase: rfbD (FDQ92_02255).

Modules complete in this genome:
- dTDP-L-Rha biosynthesis, Glc-1P => dTDP-L-Rha (M00793)
